Thiamine metabolism in Campylobacter fetus subsp venerealis NCTC 10354
Subsystem of AGORA2 Campylobacter fetus subsp venerealis NCTC 10354, a genome-scale metabolic model of Campylobacter fetus subsp venerealis NCTC 10354, version 2.01. It holds 10 reactions and 13 genes.

1. 4-amino-5-hydroxymethyl-2-methylpyrimidine synthetase
   5-amino-1-(5-phospho-D-ribosyl)imidazole + Water => 4-Amino-5-hydroxymethyl-2-methylpyrimidine + glycolaldehyde + 0.5 O2 + hydrogenphosphate  (cytosol)
   Genes: CFV354_RS02350

2. hydroxymethylpyrimidine kinase (ATP), EC 2.7.1.49
   4-Amino-5-hydroxymethyl-2-methylpyrimidine + ATP => 4-Amino-2-methyl-5-phosphomethylpyrimidine + ADP + proton  (cytosol)
   Genes: CFV354_RS05135

3. phosphomethylpyrimidine kinase, EC 2.7.4.7
   4-Amino-2-methyl-5-phosphomethylpyrimidine + ATP => 2-Methyl-4-amino-5-hydroxymethylpyrimidine diphosphate + ADP  (cytosol)
   Genes: 983328.4.1106_18.peg

4. thiamine-phosphate diphosphorylase, EC 2.5.1.3
   2-Methyl-4-amino-5-hydroxymethylpyrimidine diphosphate + 4-Methyl-5-(2-phosphoethyl)-thiazole + proton => Diphosphate + Thiamin monophosphate  (cytosol)
   Genes: CFV354_RS06575

5. thiamine-phosphate kinase, EC 2.7.4.16
   ATP + Thiamin monophosphate => ADP + Thiamine diphosphate  (cytosol)
   Genes: GZ985_RS00445 or CFV354_RS00755

6. Thiamine-phosphate diphosphorylase
   2-Methyl-4-amino-5-hydroxymethylpyrimidine diphosphate + 4-Methyl-5-[2-(phosphonooxy)ethyl]-1,3-thiazole-2-carboxylate + 2 proton <=> Carbon dioxide + Diphosphate + Thiamin monophosphate  (cytosol)
   Genes: 983328.4.1416_5.peg or 983328.4.893_5.peg

7. 4-amino-2-methyl-5-phosphomethylpyrimidine synthetase
   5-amino-1-(5-phospho-D-ribosyl)imidazole + Water + Nicotinamide adenine dinucleotide => 4-Amino-2-methyl-5-phosphomethylpyrimidine + 2 Formate + 3 proton + Nicotinamide adenine dinucleotide - reduced  (cytosol)

8. 4-amino-2-methyl-5-phosphomethylpyrimidine synthetase
   5-amino-1-(5-phospho-D-ribosyl)imidazole + S-Adenosyl-L-methionine => 4-Amino-2-methyl-5-phosphomethylpyrimidine + carbon monoxide + 5-Deoxyadenosine + Formate + 2 proton + L-methionine  (cytosol)
   Genes: 983328.4.490_16.peg

9. Thiazole synthase
   1-deoxy-D-xylulose 5-phosphate + Iminoglycine + Thiocarboxy-[ThiS protein] <=> 2-[(2R,5Z)-2-Carboxy-4-methylthiazol-5(2H)-ylidene]ethyl phosphate + 2 Water + proton + [ThiS protein]  (cytosol)
   Genes: 983328.4.141.peg

10. thiazole phosphate synthesis
   ATP + L-cysteine + 1-deoxy-D-xylulose 5-phosphate + L-tyrosine => 4-Hydroxy-benzyl alcohol + 4-Methyl-5-(2-phosphoethyl)-thiazole + L-alanine + AMP + Carbon dioxide + Water + proton + Diphosphate  (cytosol)
   Genes: unknown gene and CFV354_RS09090 and unknown genes and CFV354_RS00690 and CFV354_RS00685

Genes: CFV354_RS02350, 983328.4.490_16.peg, 983328.4.141.peg, CFV354_RS05135, 983328.4.1106_18.peg, CFV354_RS09090, CFV354_RS00690, CFV354_RS00685, GZ985_RS00445, CFV354_RS00755, CFV354_RS06575, 983328.4.1416_5.peg, 983328.4.893_5.peg